Inorganic Ion Transport and Metabolism in Zymobacter palmae DSM 10491
Subsystem of EMBL GEMs Zymobacter palmae DSM 10491, a genome-scale metabolic model of Zymobacter palmae DSM 10491. It holds 24 reactions and 26 genes.
The model file names no subsystems; reactions are grouped by the subsystem or pathway that their identifiers have in BiGG, VMH, KEGG or MetaCyc, so a group may be only a fragment of its pathway.

reaction | equation | compartment | EC | gene rule | PMID
Calcium / sodium antiporter (1:1) | Calcium [cytosol] + Sodium [periplasm] ⇌ Sodium [cytosol] + Calcium [periplasm] | several | - | - | -
Chloride transport out via proton antiport (2:1) (periplasm) | H+ [cytosol] + 2 Chloride [periplasm] → 2 Chloride [cytosol] + H+ [periplasm] | several | - | - | -
Cobalt transport in via permease (no H+) | Co2+ [periplasm] → Co2+ [cytosol] | several | - | - | -
Copper transport in via permease (no H+) | Cu2+ [periplasm] → Cu2+ [cytosol] | several | - | - | -
Iron (II) transport via ABC system (periplasm) | ATP [cytosol] + H2O [cytosol] + Fe2+ [periplasm] → ADP [cytosol] + Fe2+ [cytosol] + H+ [cytosol] + Phosphate [cytosol] | several | - | WP_027704610.1 or WP_051523803.1 | -
Fe-enterobactin transport via ABC system (periplasm) | ATP [cytosol] + H2O [cytosol] + Fe-enterobactin [periplasm] → ADP [cytosol] + Fe-enterobactin [cytosol] + H+ [cytosol] + Phosphate [cytosol] | several | 3.6.3.34 | WP_027705691.1 and WP_027705694.1 and WP_051524003.1 and WP_084261866.1 | -
Enterochelin Esterase (Fe containing) | Fe-enterobactin + 3 H2O → 3 2,3-dihydroxybenzoylserine + Fe3+ + 3 H+ | cytosol | - | WP_051523709.1 | -
Fe-enterobactin reduction (Fe(III)-unloading) | 2 Fe-enterobactin + Reduced riboflavin → 2 Enterochelin + 2 Fe2+ + 2 H+ + Riboflavin | cytosol | - | - | -
Enterochelin Esterase | Enterochelin + 3 H2O → 3 2,3-dihydroxybenzoylserine + 3 H+ | cytosol | 3.1.1 | WP_051523709.1 | -
Enterochelin transport (secretion periplasm) | Enterochelin [periplasm] + H+ [periplasm] → H+ [cytosol] + Enterochelin [extracellular space] | several | - | WP_027705221.1 or WP_084261741.1 | -
Magnesium (Mg+2) ABC transporter (ubtake, periplasm) | ATP [cytosol] + H2O [cytosol] + Magnesium [periplasm] → ADP [cytosol] + H+ [cytosol] + Magnesium [cytosol] + Phosphate [cytosol] | several | 3.6.3.2 | WP_027704449.1 or WP_051524024.1 or WP_051524066.1 | -
Molybdate transport via ABC system (periplasm) | ATP [cytosol] + H2O [cytosol] + Molybdate [periplasm] → ADP [cytosol] + H+ [cytosol] + Molybdate [cytosol] + Phosphate [cytosol] | several | 3.6.3.29 | (WP_027705085.1 and WP_038278145.1 and WP_084261787.1) or (WP_027705085.1 and WP_038278145.1 and WP_084261786.1 and WP_084261787.1) | -
Nitrious oxide transport (diffusion) | Nitrous oxide [periplasm] ⇌ Nitrous oxide [cytosol] | several | - | none (spontaneous) | -
Sodium proton antiporter (H:NA is 2) (periplasm) | Sodium [cytosol] + 2 H+ [periplasm] → 2 H+ [cytosol] + Sodium [periplasm] | several | - | WP_084261940.1 | -
Sodium transport out via proton antiport (cytoplasm to periplasm) | Sodium [cytosol] + H+ [periplasm] → H+ [cytosol] + Sodium [periplasm] | several | - | WP_084261788.1 | -
Ammonia reversible transport (periplasm) | Ammonium [periplasm] ⇌ Ammonium [cytosol] | several | - | WP_051524225.1 (can also be spontaneous) | -
Phosphate reversible transport via symport (periplasm) | H+ [periplasm] + Phosphate [periplasm] ⇌ H+ [cytosol] + Phosphate [cytosol] | several | - | WP_027704399.1 | -
Phosphate transport via ABC system (uptake, periplasm) | ATP [cytosol] + H2O [cytosol] + Phosphate [periplasm] → ADP [cytosol] + H+ [cytosol] + 2 Phosphate [cytosol] | several | 3.6.3.27 | WP_027705221.1 and WP_027705223.1 and WP_027705224.1 and WP_084261805.1 | -
Sulfate transport via ABC system (periplasm) | ATP [cytosol] + H2O [cytosol] + Sulfate [periplasm] → ADP [cytosol] + H+ [cytosol] + Phosphate [cytosol] + Sulfate [cytosol] | several | 3.6.3.25 | (WP_027705085.1 and WP_038278145.1 and WP_084261787.1) or (WP_027705085.1 and WP_038278145.1 and WP_084261786.1 and WP_084261787.1) | -
Thiosulfate transport via ABC system (periplasm) | ATP [cytosol] + H2O [cytosol] + Thiosulfate [periplasm] → ADP [cytosol] + H+ [cytosol] + Phosphate [cytosol] + Thiosulfate [cytosol] | several | 3.6.3.25 | (WP_027705085.1 and WP_038278145.1 and WP_084261787.1) or (WP_027705085.1 and WP_038278145.1 and WP_084261786.1 and WP_084261787.1) | -
Potassium transport in via proton symport (periplasm) | H+ [periplasm] + Potassium [periplasm] → H+ [cytosol] + Potassium [cytosol] | several | - | WP_027704962.1 or WP_027705124.1 or (WP_027704962.1 and WP_027705345.1) | -
Potassium transport out via proton antiport (periplasm) | Potassium [cytosol] + H+ [periplasm] → H+ [cytosol] + Potassium [periplasm] | several | - | WP_084261788.1 | -
Nickle (Ni+2) ABC transporter (periplasm) | ATP [cytosol] + H2O [cytosol] + Nickel [cytosol] → ADP [cytosol] + H+ [cytosol] + Phosphate [cytosol] + Nickel [periplasm] | several | 3.6.3.24 | - | -
Nickel transport via ABC system (uptake, periplasm) | ATP [cytosol] + H2O [cytosol] + Nickel [periplasm] → ADP [cytosol] + H+ [cytosol] + Nickel [cytosol] + Phosphate [cytosol] | several | 3.6.3.24 | WP_027704449.1 | -